mycolate biosynthesis in Dictyota dichotoma
Subsystem of 16bestgem Dictyota dichotoma MALE, a genome-scale metabolic model of Dictyota dichotoma. It holds 18 reactions and 39 genes.

- a 3-oxotetradecanoyl-[acp] + NADPH + H+ => a (3R)-3-hydroxytetradecanoyl-[acp] + NADP+ in the cytosol. 3-oxo-meristoyl-[acyl-carrier protein] reductase, encoded by (D_dichotoma_M_contig3204_11076_1 and D_dichotoma_M_contig13_2320_1) or (D_dichotoma_M_contig1657_4542_1) or (D_dichotoma_M_contig1995_6225_1 and D_dichotoma_M_contig7_17882_1 and D_dichotoma_M_contig1995_6226_1) or (D_dichotoma_M_contig3505_11894_1) or (D_dichotoma_M_contig3204_11076_1) or (D_dichotoma_M_contig13_2320_1) or (D_dichotoma_M_contig64_17343_1) or (D_dichotoma_M_contig1432_3159_1).
- a (3R)-3-hydroxytetradecanoyl-[acp] => a (2E)-tetradec-2-enoyl-[acp] + H2O in the cytosol. (3R)-3-Hydroxypalmitoyl-[acyl-carrier-protein] hydro-lyase, encoded by D_dichotoma_M_contig1250_1968_1.
- a (2E)-tetradec-2-enoyl-[acp] + NADH + H+ => a myristoyl-[acp] + NAD+ in the cytosol. trans tetradec-2-enoyl-[acp] reductase, encoded by (D_dichotoma_M_contig1508_3635_1) or (D_dichotoma_M_contig636_17306_1) or (D_dichotoma_M_contig2805_9698_1).
- a myristoyl-[acp] + a malonyl-[acp] + H+ => a 3-oxohexadecanoyl-[acp] + CO2 + a soluble [acyl-carrier protein] in the cytosol. 3-oxo-palmitoyl-[acyl-carrier protein] synthase, encoded by (D_dichotoma_M_contig669_17608_1) or (D_dichotoma_M_contig1192_1555_1) or (D_dichotoma_M_contig197_6107_1) or (D_dichotoma_M_contig1192_1555_1 and D_dichotoma_M_contig669_17608_1) or (D_dichotoma_M_contig964_20349_1).
- a 3-oxohexadecanoyl-[acp] + NADPH + H+ => a (3R)-3-hydroxyhexadecanoyl-[acp] + NADP+ in the cytosol. 3-oxo-palmitoyl-[acyl-carrier protein] reductase, encoded by (D_dichotoma_M_contig13_2320_1) or (D_dichotoma_M_contig3204_11076_1) or (D_dichotoma_M_contig64_17343_1) or (D_dichotoma_M_contig1657_4542_1) or (D_dichotoma_M_contig1432_3159_1).
- a (3R)-3-hydroxyhexadecanoyl-[acp] => H2O + a (2E)-hexadec-2-enoyl-[acp] in the cytosol. (3R)-3-hydroxypalmitoyl-[acyl-carrier protein] hydro-lyase (hexadec-2-enoyl-[acyl-carrier protein]-forming), encoded by D_dichotoma_M_contig1250_1968_1.
- a (2E)-hexadec-2-enoyl-[acp] + NADH + H+ => a palmitoyl-[acp] + NAD+ in the cytosol. trans hexadecenoyl-[acp] reductase, encoded by (D_dichotoma_M_contig1508_3635_1) or (D_dichotoma_M_contig636_17306_1) or (D_dichotoma_M_contig2805_9698_1).
- a palmitoyl-[acp] + a malonyl-[acp] + H+ => a 3-oxooctadecanoyl-[acp] + CO2 + a soluble [acyl-carrier protein] in the cytosol. 3-oxo-stearoyl-[acyl-carrier protein] synthase, encoded by D_dichotoma_M_contig197_6107_1.
- H+ + a 3-oxooctadecanoyl-[acp] + NADPH => a (3R)-3-hydroxyoctadecanoyl-[acp] + NADP+ in the cytosol. 3-oxo-stearoyl-[acyl-carrier protein] reductase, encoded by (D_dichotoma_M_contig64_17343_1) or (D_dichotoma_M_contig13_2320_1) or (D_dichotoma_M_contig1657_4542_1) or (D_dichotoma_M_contig3204_11076_1) or (D_dichotoma_M_contig1432_3159_1).
- a (3R)-3-hydroxyoctadecanoyl-[acp] => a (2E)-octadec-2-enoyl-[acp] + H2O in the cytosol. 3-hydroxystearoyl-[acyl-carrier protein] dehydratase, encoded by D_dichotoma_M_contig1250_1968_1.
- 6-O-α-mycolyl-trehalose 6-phosphate + H2O => α, α'-trehalose 6-α-mycolate + phosphate in the cytosol. 6-O-mycolyl-trehalose-6-phosphatase, encoded by (D_dichotoma_M_contig853_19325_1) or (D_dichotoma_M_contig482_14930_1) or (D_dichotoma_M_contig41_13399_1) or (D_dichotoma_M_contig108_691_1) or (D_dichotoma_M_contig126_2040_1) or (D_dichotoma_M_contig820_19032_1) or (D_dichotoma_M_contig574_16539_1) or (D_dichotoma_M_contig958_20286_1) or (D_dichotoma_M_contig3250_11206_1) or (D_dichotoma_M_contig482_14930_1 and D_dichotoma_M_contig958_20286_1) or (D_dichotoma_M_contig2213_7401_1 and D_dichotoma_M_contig2228_7443_1).
- 6-O-cis-methoxy-mycolyl-trehalose 6-phosphate + H2O => trehalose-cis-methoxy-mono-mycolate + phosphate in the cytosol. 6-O-cis-methoxy-mycolyl-trehalose-6-phosphatase, encoded by (D_dichotoma_M_contig820_19032_1) or (D_dichotoma_M_contig2213_7401_1 and D_dichotoma_M_contig2228_7443_1) or (D_dichotoma_M_contig482_14930_1 and D_dichotoma_M_contig958_20286_1) or (D_dichotoma_M_contig126_2040_1) or (D_dichotoma_M_contig41_13399_1) or (D_dichotoma_M_contig574_16539_1) or (D_dichotoma_M_contig853_19325_1) or (D_dichotoma_M_contig108_691_1) or (D_dichotoma_M_contig958_20286_1) or (D_dichotoma_M_contig3250_11206_1) or (D_dichotoma_M_contig482_14930_1).
- 6-O-trans-methoxy-mycolyl-trehalose 6-phosphate + H2O => trehalose-trans-methoxy-mono-mycolate + phosphate in the cytosol. 6-O-trans-methoxy-mycolyl-trehalose-6-phosphatase, encoded by (D_dichotoma_M_contig108_691_1) or (D_dichotoma_M_contig958_20286_1) or (D_dichotoma_M_contig41_13399_1) or (D_dichotoma_M_contig853_19325_1) or (D_dichotoma_M_contig820_19032_1) or (D_dichotoma_M_contig3250_11206_1) or (D_dichotoma_M_contig574_16539_1) or (D_dichotoma_M_contig482_14930_1) or (D_dichotoma_M_contig126_2040_1) or (D_dichotoma_M_contig482_14930_1 and D_dichotoma_M_contig958_20286_1) or (D_dichotoma_M_contig2213_7401_1 and D_dichotoma_M_contig2228_7443_1).
- 6-O-cis-keto-mycolyl-trehalose 6-phosphate + H2O => trehalose-cis-keto-mono-mycolate + phosphate in the cytosol. 6-O-cis-keto-mycolyl-trehalose-6-phosphatase, encoded by (D_dichotoma_M_contig820_19032_1) or (D_dichotoma_M_contig2213_7401_1 and D_dichotoma_M_contig2228_7443_1) or (D_dichotoma_M_contig482_14930_1 and D_dichotoma_M_contig958_20286_1) or (D_dichotoma_M_contig126_2040_1) or (D_dichotoma_M_contig41_13399_1) or (D_dichotoma_M_contig574_16539_1) or (D_dichotoma_M_contig853_19325_1) or (D_dichotoma_M_contig108_691_1) or (D_dichotoma_M_contig958_20286_1) or (D_dichotoma_M_contig3250_11206_1) or (D_dichotoma_M_contig482_14930_1).
- 6-O-trans-keto-mycolyl-trehalose 6-phosphate + H2O => trehalose-trans-keto-mono-mycolate + phosphate in the cytosol. 6-O-trans-keto-mycolyl-trehalose-6-phosphatase, encoded by (D_dichotoma_M_contig482_14930_1) or (D_dichotoma_M_contig853_19325_1) or (D_dichotoma_M_contig126_2040_1) or (D_dichotoma_M_contig41_13399_1) or (D_dichotoma_M_contig108_691_1) or (D_dichotoma_M_contig574_16539_1) or (D_dichotoma_M_contig820_19032_1) or (D_dichotoma_M_contig958_20286_1) or (D_dichotoma_M_contig482_14930_1 and D_dichotoma_M_contig958_20286_1) or (D_dichotoma_M_contig3250_11206_1) or (D_dichotoma_M_contig2213_7401_1 and D_dichotoma_M_contig2228_7443_1).
- S-adenosyl-L-methionine + a cis-delta19-37-methoxy-38-methyl-C57:1-[acp] => a cis-methoxy-C59-meroacyl-[acp] + S-adenosyl-L-homocysteine + H+ in the cytosol. cis-cyclopropane-Δ19-37-hydroxy-38-methyl-C57:1-[acp] synthase, encoded by D_dichotoma_M_contig1185_1485_1.
- S-adenosyl-L-methionine + a cis-delta21-39-oxo-40-methyl-C59:1-[acp] => a cis-keto-C60-meroacyl-[acp] + S-adenosyl-L-homocysteine + H+ in the cytosol. cis-Δ21-39-hydroxy-40-methyl-C59:1-[acp] reductase, encoded by D_dichotoma_M_contig1185_1485_1.
- ATP + cerotoyl-CoA + hydrogencarbonate => 2-carboxycerotoyl-CoA + ADP + phosphate + H+ in the cytosol. cerotoyl-CoA carboxylase, encoded by (D_dichotoma_M_contig1190_1543_1) or (D_dichotoma_M_contig4024_13226_1) or (D_dichotoma_M_contig9_19742_1) or (D_dichotoma_M_contig945_20169_1) or (D_dichotoma_M_contig275_9482_1) or (D_dichotoma_M_contig1301_2343_1) or (D_dichotoma_M_contig2298_7747_1) or (D_dichotoma_M_contig4024_13226_1 and D_dichotoma_M_contig1102_906_1) or (D_dichotoma_M_contig24_8181_1) or (D_dichotoma_M_contig4591_14482_1).

Genes: D_dichotoma_M_contig1250_1968_1, D_dichotoma_M_contig3204_11076_1, D_dichotoma_M_contig13_2320_1, D_dichotoma_M_contig1657_4542_1, D_dichotoma_M_contig1995_6225_1, D_dichotoma_M_contig7_17882_1, D_dichotoma_M_contig1995_6226_1, D_dichotoma_M_contig3505_11894_1, D_dichotoma_M_contig64_17343_1, D_dichotoma_M_contig1432_3159_1, D_dichotoma_M_contig669_17608_1, D_dichotoma_M_contig1192_1555_1, D_dichotoma_M_contig197_6107_1, D_dichotoma_M_contig964_20349_1, D_dichotoma_M_contig1508_3635_1, D_dichotoma_M_contig636_17306_1, D_dichotoma_M_contig2805_9698_1, D_dichotoma_M_contig853_19325_1, D_dichotoma_M_contig482_14930_1, D_dichotoma_M_contig41_13399_1, D_dichotoma_M_contig108_691_1, D_dichotoma_M_contig126_2040_1, D_dichotoma_M_contig820_19032_1, D_dichotoma_M_contig574_16539_1, D_dichotoma_M_contig958_20286_1, D_dichotoma_M_contig3250_11206_1, D_dichotoma_M_contig2213_7401_1, D_dichotoma_M_contig2228_7443_1, D_dichotoma_M_contig1185_1485_1, D_dichotoma_M_contig1190_1543_1, D_dichotoma_M_contig4024_13226_1, D_dichotoma_M_contig9_19742_1, D_dichotoma_M_contig945_20169_1, D_dichotoma_M_contig275_9482_1, D_dichotoma_M_contig1301_2343_1, D_dichotoma_M_contig2298_7747_1, D_dichotoma_M_contig1102_906_1, D_dichotoma_M_contig24_8181_1, D_dichotoma_M_contig4591_14482_1